Organism: Oryza glaberrima
Source: PlantRegMap (part 2 of 4)

Genes with the motif in their promoter, continued:
EPlOGLG00000021849, EPlOGLG00000021889, EPlOGLG00000021919, EPlOGLG00000021964, EPlOGLG00000021996, EPlOGLG00000022000, EPlOGLG00000022007, EPlOGLG00000022015, EPlOGLG00000022016, EPlOGLG00000022024, EPlOGLG00000022041, EPlOGLG00000022045, EPlOGLG00000022119, EPlOGLG00000022164, EPlOGLG00000022237, EPlOGLG00000022262, EPlOGLG00000022303, EPlOGLG00000022353, EPlOGLG00000022366, EPlOGLG00000022367, EPlOGLG00000022385, EPlOGLG00000022407, EPlOGLG00000022408, EPlOGLG00000022450, EPlOGLG00000022460,
EPlOGLG00000022484, EPlOGLG00000022502, EPlOGLG00000022516, EPlOGLG00000022537, EPlOGLG00000022553, EPlOGLG00000022607, EPlOGLG00000022614, EPlOGLG00000022637, EPlOGLG00000022646, EPlOGLG00000022655, EPlOGLG00000022673, EPlOGLG00000022684, EPlOGLG00000022716, EPlOGLG00000022736, EPlOGLG00000022745, EPlOGLG00000022784, EPlOGLG00000022791, EPlOGLG00000022822, EPlOGLG00000022900, EPlOGLG00000022901, EPlOGLG00000022907, EPlOGLG00000022908, EPlOGLG00000022911, EPlOGLG00000022925, EPlOGLG00000022930,
EPlOGLG00000022933, EPlOGLG00000022947, EPlOGLG00000022958, EPlOGLG00000022986, EPlOGLG00000022991, EPlOGLG00000023057, EPlOGLG00000023104, EPlOGLG00000023120, EPlOGLG00000023157, EPlOGLG00000023179, EPlOGLG00000023188, EPlOGLG00000023230, EPlOGLG00000023232, EPlOGLG00000023235, EPlOGLG00000023279, EPlOGLG00000023342, EPlOGLG00000023364, EPlOGLG00000023424, EPlOGLG00000023428, EPlOGLG00000023433, EPlOGLG00000023438, EPlOGLG00000023449, EPlOGLG00000023456, EPlOGLG00000023457, EPlOGLG00000023460,
EPlOGLG00000023465, EPlOGLG00000023491, EPlOGLG00000023493, EPlOGLG00000023505, EPlOGLG00000023509, EPlOGLG00000023540, EPlOGLG00000023562, EPlOGLG00000023578, EPlOGLG00000023582, EPlOGLG00000023584, EPlOGLG00000023586, EPlOGLG00000023588, EPlOGLG00000023590, EPlOGLG00000023591, EPlOGLG00000023592, EPlOGLG00000023593, EPlOGLG00000023598, EPlOGLG00000023599, EPlOGLG00000023600, EPlOGLG00000023602, EPlOGLG00000023636, EPlOGLG00000023693, EPlOGLG00000023710, EPlOGLG00000023720, EPlOGLG00000023730,
EPlOGLG00000023740, EPlOGLG00000023793, EPlOGLG00000023822, EPlOGLG00000023850, EPlOGLG00000023869, EPlOGLG00000023879, EPlOGLG00000023888, EPlOGLG00000023897, EPlOGLG00000023900, EPlOGLG00000023901, EPlOGLG00000023902, EPlOGLG00000023904, EPlOGLG00000023905, EPlOGLG00000023907, EPlOGLG00000023910, EPlOGLG00000023911, EPlOGLG00000023916, EPlOGLG00000023923, EPlOGLG00000023926, EPlOGLG00000023931, EPlOGLG00000023932, EPlOGLG00000023934, EPlOGLG00000023936, EPlOGLG00000023938, EPlOGLG00000023941,
EPlOGLG00000023946, EPlOGLG00000023948, EPlOGLG00000023954, EPlOGLG00000023955, EPlOGLG00000023956, EPlOGLG00000023959, EPlOGLG00000023966, EPlOGLG00000023967, EPlOGLG00000023969, EPlOGLG00000023970, EPlOGLG00000023974, EPlOGLG00000023981, EPlOGLG00000023983, EPlOGLG00000023987, EPlOGLG00000023990, EPlOGLG00000023992, EPlOGLG00000023994, EPlOGLG00000024025, EPlOGLG00000024029, EPlOGLG00000024043, EPlOGLG00000024067, EPlOGLG00000024080, EPlOGLG00000024140, EPlOGLG00000024183, EPlOGLG00000024227,
EPlOGLG00000024241, EPlOGLG00000024243, EPlOGLG00000024244, EPlOGLG00000024264, EPlOGLG00000024280, EPlOGLG00000024285, EPlOGLG00000024291, EPlOGLG00000024313, EPlOGLG00000024319, EPlOGLG00000024320, EPlOGLG00000024324, EPlOGLG00000024337, EPlOGLG00000024348, EPlOGLG00000024385, EPlOGLG00000024392, EPlOGLG00000024395, EPlOGLG00000024397, EPlOGLG00000024402, EPlOGLG00000024406, EPlOGLG00000024412, EPlOGLG00000024422, EPlOGLG00000024431, EPlOGLG00000024433, EPlOGLG00000024442, EPlOGLG00000024444,
EPlOGLG00000024445, EPlOGLG00000024448, EPlOGLG00000024456, EPlOGLG00000024457, EPlOGLG00000024461, EPlOGLG00000024462, EPlOGLG00000024468, EPlOGLG00000024470, EPlOGLG00000024472, EPlOGLG00000024483, EPlOGLG00000024487, EPlOGLG00000024493, EPlOGLG00000024495, EPlOGLG00000024497, EPlOGLG00000024499, EPlOGLG00000024502, EPlOGLG00000024504, EPlOGLG00000024520, EPlOGLG00000024522, EPlOGLG00000024523, EPlOGLG00000024527, EPlOGLG00000024532, EPlOGLG00000024533, EPlOGLG00000024536, EPlOGLG00000024542,
EPlOGLG00000024544, EPlOGLG00000024545, EPlOGLG00000024552, EPlOGLG00000024554, EPlOGLG00000024556, EPlOGLG00000024561, EPlOGLG00000024570, EPlOGLG00000024572, EPlOGLG00000024583, EPlOGLG00000024586, EPlOGLG00000024591, EPlOGLG00000024602, EPlOGLG00000024603, EPlOGLG00000024618, EPlOGLG00000024642, EPlOGLG00000024644, EPlOGLG00000024654, EPlOGLG00000024670, EPlOGLG00000024682, EPlOGLG00000024726, EPlOGLG00000024793, EPlOGLG00000024807, EPlOGLG00000024834, EPlOGLG00000024851, EPlOGLG00000024853,
EPlOGLG00000024867, EPlOGLG00000024872, EPlOGLG00000024873, EPlOGLG00000024874, EPlOGLG00000024883, EPlOGLG00000024906, EPlOGLG00000024914, EPlOGLG00000024939, EPlOGLG00000024954, EPlOGLG00000024959, EPlOGLG00000024960, EPlOGLG00000024961, EPlOGLG00000024965, EPlOGLG00000024967, EPlOGLG00000024992, EPlOGLG00000025001, EPlOGLG00000025016, EPlOGLG00000025017, EPlOGLG00000025033, EPlOGLG00000025042, EPlOGLG00000025092, EPlOGLG00000025094, EPlOGLG00000025105, EPlOGLG00000025121, EPlOGLG00000025122,
EPlOGLG00000025143, EPlOGLG00000025144, EPlOGLG00000025161, EPlOGLG00000025175, EPlOGLG00000025191, EPlOGLG00000025197, EPlOGLG00000025201, EPlOGLG00000025209, EPlOGLG00000025212, EPlOGLG00000025216, EPlOGLG00000025222, EPlOGLG00000025234, EPlOGLG00000025237, EPlOGLG00000025255, EPlOGLG00000025272, EPlOGLG00000025273, EPlOGLG00000025278, EPlOGLG00000025279, EPlOGLG00000025290, EPlOGLG00000025306, EPlOGLG00000025313, EPlOGLG00000025330, EPlOGLG00000025346, EPlOGLG00000025352, EPlOGLG00000025367,
EPlOGLG00000025391, EPlOGLG00000025401, EPlOGLG00000025405, EPlOGLG00000025421, EPlOGLG00000025427, EPlOGLG00000025432, EPlOGLG00000025433, EPlOGLG00000025449, EPlOGLG00000025450, EPlOGLG00000025457, EPlOGLG00000025464, EPlOGLG00000025478, EPlOGLG00000025515, EPlOGLG00000025525, EPlOGLG00000025592, EPlOGLG00000025615, EPlOGLG00000025648, EPlOGLG00000025657, EPlOGLG00000025670, EPlOGLG00000025677, EPlOGLG00000025740, EPlOGLG00000025746, EPlOGLG00000025752, EPlOGLG00000025761, EPlOGLG00000025774,
EPlOGLG00000025777, EPlOGLG00000025793, EPlOGLG00000025795, EPlOGLG00000025845, EPlOGLG00000025872, EPlOGLG00000025888, EPlOGLG00000025939, EPlOGLG00000025955, EPlOGLG00000025961, EPlOGLG00000025962, EPlOGLG00000025984, EPlOGLG00000026020, EPlOGLG00000026021, EPlOGLG00000026028, EPlOGLG00000026030, EPlOGLG00000026031, EPlOGLG00000026035, EPlOGLG00000026037, EPlOGLG00000026038, EPlOGLG00000026039, EPlOGLG00000026040, EPlOGLG00000026046, EPlOGLG00000026054, EPlOGLG00000026062, EPlOGLG00000026064,
EPlOGLG00000026075, EPlOGLG00000026096, EPlOGLG00000026103, EPlOGLG00000026115, EPlOGLG00000026123, EPlOGLG00000026127, EPlOGLG00000026143, EPlOGLG00000026211, EPlOGLG00000026240, EPlOGLG00000026283, EPlOGLG00000026307, EPlOGLG00000026314, EPlOGLG00000026316, EPlOGLG00000026319, EPlOGLG00000026349, EPlOGLG00000026350, EPlOGLG00000026353, EPlOGLG00000026357, EPlOGLG00000026359, EPlOGLG00000026373, EPlOGLG00000026374, EPlOGLG00000026375, EPlOGLG00000026382, EPlOGLG00000026397, EPlOGLG00000026419,
EPlOGLG00000026434, EPlOGLG00000026447, EPlOGLG00000026459, EPlOGLG00000026497, EPlOGLG00000026508, EPlOGLG00000026510, EPlOGLG00000026526, EPlOGLG00000026546, EPlOGLG00000026550, EPlOGLG00000026557, EPlOGLG00000026560, EPlOGLG00000026566, EPlOGLG00000026583, EPlOGLG00000026627, EPlOGLG00000026694, EPlOGLG00000026698, EPlOGLG00000026701, EPlOGLG00000026704, EPlOGLG00000026705, EPlOGLG00000026707, EPlOGLG00000026739, EPlOGLG00000026741, EPlOGLG00000026812, EPlOGLG00000026850, EPlOGLG00000026854,
EPlOGLG00000026862, EPlOGLG00000026905, EPlOGLG00000026934, EPlOGLG00000026936, EPlOGLG00000026943, EPlOGLG00000026945, EPlOGLG00000026947, EPlOGLG00000026948, EPlOGLG00000026954, EPlOGLG00000026961, EPlOGLG00000026998, EPlOGLG00000027002, EPlOGLG00000027019, EPlOGLG00000027028, EPlOGLG00000027042, EPlOGLG00000027051, EPlOGLG00000027052, EPlOGLG00000027069, EPlOGLG00000027075, EPlOGLG00000027077, EPlOGLG00000027083, EPlOGLG00000027100, EPlOGLG00000027108, EPlOGLG00000027112, EPlOGLG00000027140,
EPlOGLG00000027169, EPlOGLG00000027188, EPlOGLG00000027211, EPlOGLG00000027240, EPlOGLG00000027288, EPlOGLG00000027315, EPlOGLG00000027322, EPlOGLG00000027323, EPlOGLG00000027347, EPlOGLG00000027352, EPlOGLG00000027356, EPlOGLG00000027359, EPlOGLG00000027363, EPlOGLG00000027368, EPlOGLG00000027394, EPlOGLG00000027420, EPlOGLG00000027429, EPlOGLG00000027460, EPlOGLG00000027485, EPlOGLG00000027556, EPlOGLG00000027572, EPlOGLG00000027581, EPlOGLG00000027583, EPlOGLG00000027588, EPlOGLG00000027593,
EPlOGLG00000027626, EPlOGLG00000027643, EPlOGLG00000027664, EPlOGLG00000027744, EPlOGLG00000027745, EPlOGLG00000027750, EPlOGLG00000027751, EPlOGLG00000027779, EPlOGLG00000027782, EPlOGLG00000027785, EPlOGLG00000027801, EPlOGLG00000027858, EPlOGLG00000027888, EPlOGLG00000027903, EPlOGLG00000027950, EPlOGLG00000027955, EPlOGLG00000027970, EPlOGLG00000027973, EPlOGLG00000027988, EPlOGLG00000028012, EPlOGLG00000028013, EPlOGLG00000028054, EPlOGLG00000028093, EPlOGLG00000028119, EPlOGLG00000028134,
EPlOGLG00000028176, EPlOGLG00000028243, EPlOGLG00000028257, EPlOGLG00000028355, EPlOGLG00000028366, EPlOGLG00000028374, EPlOGLG00000028386, EPlOGLG00000028427, EPlOGLG00000028455, EPlOGLG00000028542, EPlOGLG00000028551, EPlOGLG00000028559, EPlOGLG00000028560, EPlOGLG00000028566, EPlOGLG00000028597, EPlOGLG00000028622, EPlOGLG00000028646, EPlOGLG00000028656, EPlOGLG00000028704, EPlOGLG00000028732, EPlOGLG00000028745, EPlOGLG00000028769, EPlOGLG00000028771, EPlOGLG00000028798, EPlOGLG00000028805,
EPlOGLG00000028832, EPlOGLG00000028835, EPlOGLG00000028841, EPlOGLG00000028843, EPlOGLG00000028844, EPlOGLG00000028847, EPlOGLG00000028850, EPlOGLG00000028851, EPlOGLG00000028852, EPlOGLG00000028854, EPlOGLG00000028855, EPlOGLG00000028857, EPlOGLG00000028858, EPlOGLG00000028861, EPlOGLG00000028864, EPlOGLG00000028872, EPlOGLG00000028873, EPlOGLG00000028877, EPlOGLG00000028879, EPlOGLG00000028881, EPlOGLG00000028882, EPlOGLG00000028886, EPlOGLG00000028889, EPlOGLG00000028890, EPlOGLG00000028892,
EPlOGLG00000028894, EPlOGLG00000028895, EPlOGLG00000028896, EPlOGLG00000028899, EPlOGLG00000028901, EPlOGLG00000028908, EPlOGLG00000028909, EPlOGLG00000028910, EPlOGLG00000028911, EPlOGLG00000028914, EPlOGLG00000028915, EPlOGLG00000028917, EPlOGLG00000028924, EPlOGLG00000028937, EPlOGLG00000028941, EPlOGLG00000028943, EPlOGLG00000028946, EPlOGLG00000028948, EPlOGLG00000028949, EPlOGLG00000028954, EPlOGLG00000028966, EPlOGLG00000028969, EPlOGLG00000028971, EPlOGLG00000028973, EPlOGLG00000028978,
EPlOGLG00000028979, EPlOGLG00000028985, EPlOGLG00000028998, EPlOGLG00000029001, EPlOGLG00000029004, EPlOGLG00000029005, EPlOGLG00000029031, EPlOGLG00000029049, EPlOGLG00000029069, EPlOGLG00000029088, EPlOGLG00000029090, EPlOGLG00000029091, EPlOGLG00000029111, EPlOGLG00000029164, EPlOGLG00000029173, EPlOGLG00000029174, EPlOGLG00000029188, EPlOGLG00000029195, EPlOGLG00000029224, EPlOGLG00000029235, EPlOGLG00000029253, EPlOGLG00000029274, EPlOGLG00000029278, EPlOGLG00000029294, EPlOGLG00000029297,
EPlOGLG00000029333, EPlOGLG00000029336, EPlOGLG00000029367, EPlOGLG00000029416, EPlOGLG00000029422, EPlOGLG00000029429, EPlOGLG00000029435, EPlOGLG00000029437, EPlOGLG00000029462, EPlOGLG00000029471, EPlOGLG00000029478, EPlOGLG00000029486, EPlOGLG00000029508, EPlOGLG00000029537, EPlOGLG00000029546, EPlOGLG00000029551, EPlOGLG00000029553, EPlOGLG00000029563, EPlOGLG00000029600, EPlOGLG00000029616, EPlOGLG00000029620, EPlOGLG00000029642, EPlOGLG00000029676, EPlOGLG00000029712, EPlOGLG00000029714,
EPlOGLG00000029718, EPlOGLG00000029750, EPlOGLG00000029754, EPlOGLG00000029759, EPlOGLG00000029763, EPlOGLG00000029764, EPlOGLG00000029769, EPlOGLG00000029786, EPlOGLG00000029789, EPlOGLG00000029800, EPlOGLG00000029807, EPlOGLG00000029809, EPlOGLG00000029821, EPlOGLG00000029839, EPlOGLG00000029843, EPlOGLG00000029852, EPlOGLG00000029856, EPlOGLG00000029866, EPlOGLG00000029886, EPlOGLG00000029888, EPlOGLG00000029905, EPlOGLG00000029911, EPlOGLG00000029922, EPlOGLG00000029933, EPlOGLG00000029970,
EPlOGLG00000029972, EPlOGLG00000029973, EPlOGLG00000029978, EPlOGLG00000029981, EPlOGLG00000030028, EPlOGLG00000030043, EPlOGLG00000030055, EPlOGLG00000030059, EPlOGLG00000030062, EPlOGLG00000030063, EPlOGLG00000030067, EPlOGLG00000030073, EPlOGLG00000030076, EPlOGLG00000030119, EPlOGLG00000030142, EPlOGLG00000030143, EPlOGLG00000030188, EPlOGLG00000030200, EPlOGLG00000030205, EPlOGLG00000030231, EPlOGLG00000030250, EPlOGLG00000030257, EPlOGLG00000030280, EPlOGLG00000030297, EPlOGLG00000030311,
EPlOGLG00000030322, EPlOGLG00000030363, EPlOGLG00000030391, EPlOGLG00000030414, EPlOGLG00000030434, EPlOGLG00000030452, EPlOGLG00000030454, EPlOGLG00000030479, EPlOGLG00000030481, EPlOGLG00000030482, EPlOGLG00000030484, EPlOGLG00000030486, EPlOGLG00000030487, EPlOGLG00000030488, EPlOGLG00000030491, EPlOGLG00000030492, EPlOGLG00000030493, EPlOGLG00000030498, EPlOGLG00000030535, EPlOGLG00000030584, EPlOGLG00000030585, EPlOGLG00000030586, EPlOGLG00000030598, EPlOGLG00000030603, EPlOGLG00000030614,
EPlOGLG00000030618, EPlOGLG00000030644, EPlOGLG00000030652, EPlOGLG00000030673, EPlOGLG00000030707, EPlOGLG00000030712, EPlOGLG00000030743, EPlOGLG00000030750, EPlOGLG00000030755, EPlOGLG00000030782, EPlOGLG00000030807, EPlOGLG00000030817, EPlOGLG00000030843, EPlOGLG00000030857, EPlOGLG00000030892, EPlOGLG00000030980, EPlOGLG00000031027, EPlOGLG00000031035, EPlOGLG00000031054, EPlOGLG00000031058, EPlOGLG00000031102, EPlOGLG00000031117, EPlOGLG00000031195, EPlOGLG00000031203, EPlOGLG00000031219,
EPlOGLG00000031234, EPlOGLG00000031246, EPlOGLG00000031255, EPlOGLG00000031275, EPlOGLG00000031276, EPlOGLG00000031345, EPlOGLG00000031349, EPlOGLG00000031370, EPlOGLG00000031390, EPlOGLG00000031391, EPlOGLG00000031392, EPlOGLG00000031398, EPlOGLG00000031403, EPlOGLG00000031409, EPlOGLG00000031421, EPlOGLG00000031431, EPlOGLG00000031450, EPlOGLG00000031476, EPlOGLG00000031482, EPlOGLG00000031484, EPlOGLG00000031486, EPlOGLG00000031487, EPlOGLG00000031492, EPlOGLG00000031508, EPlOGLG00000031521,
EPlOGLG00000031522, EPlOGLG00000031527, EPlOGLG00000031533, EPlOGLG00000031546, EPlOGLG00000031575, EPlOGLG00000031591, EPlOGLG00000031603, EPlOGLG00000031605, EPlOGLG00000031611, EPlOGLG00000031612, EPlOGLG00000031629, EPlOGLG00000031693, EPlOGLG00000031698, EPlOGLG00000031704, EPlOGLG00000031711, EPlOGLG00000031733, EPlOGLG00000031752, EPlOGLG00000031774, EPlOGLG00000031781, EPlOGLG00000031799, EPlOGLG00000031826, EPlOGLG00000031835, EPlOGLG00000031836, EPlOGLG00000031840, EPlOGLG00000031846,
EPlOGLG00000031849, EPlOGLG00000031850, EPlOGLG00000031862, EPlOGLG00000031890, EPlOGLG00000031914, EPlOGLG00000031933, EPlOGLG00000031941, EPlOGLG00000031945, EPlOGLG00000031947, EPlOGLG00000031971, EPlOGLG00000031991, EPlOGLG00000031995, EPlOGLG00000031997, EPlOGLG00000032018, EPlOGLG00000032041, EPlOGLG00000032044, EPlOGLG00000032125, EPlOGLG00000032168, EPlOGLG00000032172, EPlOGLG00000032194, EPlOGLG00000032244, EPlOGLG00000032253, EPlOGLG00000032290, EPlOGLG00000032292, EPlOGLG00000032299,
EPlOGLG00000032307, EPlOGLG00000032311, EPlOGLG00000032313, EPlOGLG00000032319, EPlOGLG00000032323, EPlOGLG00000032338, EPlOGLG00000032351, EPlOGLG00000032362, EPlOGLG00000032369, EPlOGLG00000032390, EPlOGLG00000032415, EPlOGLG00000032730, EPlOGLG00000032755, EPlOGLG00000032775, EPlOGLG00000032823, EPlOGLG00000032833, EPlOGLG00000032838, EPlOGLG00000032959, EPlOGLG00000032978, EPlOGLG00000032981, EPlOGLG00000033055, EPlOGLG00000033063, EPlOGLG00000033080, EPlOGLG00000033113, EPlOGLG00000033122,
EPlOGLG00000033127, EPlOGLG00000033137, EPlOGLG00000033138, EPlOGLG00000033144, EPlOGLG00000033151, EPlOGLG00000033209, EPlOGLG00000033232, EPlOGLG00000033236, EPlOGLG00000033239, EPlOGLG00000033243, EPlOGLG00000033251, EPlOGLG00000033259, EPlOGLG00000033278, EPlOGLG00000033289, EPlOGLG00000033308, EPlOGLG00000033337, EPlOGLG00000033374, EPlOGLG00000033380, EPlOGLG00000033395, EPlOGLG00000033417, EPlOGLG00000033428, EPlOGLG00000033436, EPlOGLG00000033450, EPlOGLG00000033462, EPlOGLG00000033468,
EPlOGLG00000033479, EPlOGLG00000033494, EPlOGLG00000033501, EPlOGLG00000033531, EPlOGLG00000033565, EPlOGLG00000033575, EPlOGLG00000033577, EPlOGLG00000033578, EPlOGLG00000033579, EPlOGLG00000033587, EPlOGLG00000033611, EPlOGLG00000033614, EPlOGLG00000033615, EPlOGLG00000033622, EPlOGLG00000033639, EPlOGLG00000033645, EPlOGLG00000033653, EPlOGLG00000033657, EPlOGLG00000033661, EPlOGLG00000033664, EPlOGLG00000033668, EPlOGLG00000033679, EPlOGLG00000033698, EPlOGLG00000033707, EPlOGLG00000033721,
EPlOGLG00000033736, EPlOGLG00000033743, EPlOGLG00000033751, EPlOGLG00000033767, EPlOGLG00000033769, EPlOGLG00000033778, EPlOGLG00000033787, EPlOGLG00000033789, EPlOGLG00000033797, EPlOGLG00000033817, EPlOGLG00000033818, EPlOGLG00000033821, EPlOGLG00000033830, EPlOGLG00000033831, EPlOGLG00000033834, EPlOGLG00000033836, EPlOGLG00000033845, EPlOGLG00000033846, EPlOGLG00000033851, EPlOGLG00000033856, EPlOGLG00000033870, EPlOGLG00000033891, EPlOGLG00000033901, EPlOGLG00000033904, EPlOGLG00000033912,
EPlOGLG00000033923, EPlOGLG00000033928, EPlOGLG00000033940, EPlOGLG00000033944, EPlOGLG00000033967, EPlOGLG00000033982, EPlOGLG00000034003, EPlOGLG00000034039, EPlOGLG00000034046, EPlOGLG00000034051, EPlOGLG00000034057, EPlOGLG00000034058, EPlOGLG00000034065, EPlOGLG00000034067, EPlOGLG00000034071, EPlOGLG00000034078, EPlOGLG00000034083, EPlOGLG00000034084, EPlOGLG00000034092, EPlOGLG00000034108, EPlOGLG00000034112, EPlOGLG00000034123, EPlOGLG00000034141, EPlOGLG00000034148, EPlOGLG00000034158,
EPlOGLG00000034168, EPlOGLG00000034171, EPlOGLG00000034175, EPlOGLG00000034179, EPlOGLG00000034184, EPlOGLG00000034190, EPlOGLG00000034200, EPlOGLG00000034206, EPlOGLG00000034210, EPlOGLG00000034216, EPlOGLG00000034217, EPlOGLG00000034221, EPlOGLG00000034226, EPlOGLG00000034239, EPlOGLG00000034243, EPlOGLG00000034272, EPlOGLG00000034275, EPlOGLG00000034278, EPlOGLG00000034280, EPlOGLG00000034282, EPlOGLG00000034284, EPlOGLG00000034297, EPlOGLG00000034298, EPlOGLG00000034322, EPlOGLG00000034326,
EPlOGLG00000034333, EPlOGLG00000034360, EPlOGLG00000034365, EPlOGLG00000034375, EPlOGLG00000034384, EPlOGLG00000034408, EPlOGLG00000034415, EPlOGLG00000034425, EPlOGLG00000034428, EPlOGLG00000034431, EPlOGLG00000034432, EPlOGLG00000034442, EPlOGLG00000034447, EPlOGLG00000034450, EPlOGLG00000034462, EPlOGLG00000034463, EPlOGLG00000034467, EPlOGLG00000034471, EPlOGLG00000034472, EPlOGLG00000034479, EPlOGLG00000034489, EPlOGLG00000034499, EPlOGLG00000034511, EPlOGLG00000034519, EPlOGLG00000034520,
EPlOGLG00000034522, EPlOGLG00000034525, EPlOGLG00000034532, EPlOGLG00000034545, EPlOGLG00000034550, EPlOGLG00000034554, EPlOGLG00000034558, EPlOGLG00000034564, EPlOGLG00000034567, EPlOGLG00000034572, EPlOGLG00000034575, EPlOGLG00000034580, EPlOGLG00000034581, EPlOGLG00000034583, EPlOGLG00000034592, EPlOGLG00000034601, EPlOGLG00000034612, EPlOGLG00000034614, EPlOGLG00000034621, EPlOGLG00000034631, EPlOGLG00000034636, EPlOGLG00000034641, EPlOGLG00000034651, EPlOGLG00000034668, EPlOGLG00000034669,
EPlOGLG00000034686, EPlOGLG00000034699, EPlOGLG00000034711, EPlOGLG00000034712, EPlOGLG00000034717, EPlOGLG00000034719, EPlOGLG00000034726, EPlOGLG00000034734, EPlOGLG00000034735, EPlOGLG00000034750, EPlOGLG00000034774, EPlOGLG00000034786, EPlOGLG00000034791, EPlOGLG00000034797, EPlOGLG00000034828, EPlOGLG00000034839, EPlOGLG00000034849, EPlOGLG00000034852, EPlOGLG00000034858, EPlOGLG00000034864, EPlOGLG00000034876, EPlOGLG00000034878, EPlOGLG00000034879, EPlOGLG00000034887, EPlOGLG00000034892,
EPlOGLG00000034895, EPlOGLG00000034899, EPlOGLG00000034901, EPlOGLG00000034903, EPlOGLG00000034915, EPlOGLG00000034919, EPlOGLG00000034930, EPlOGLG00000034940, EPlOGLG00000034959, EPlOGLG00000034964, EPlOGLG00000034973, EPlOGLG00000034991, EPlOGLG00000034996, EPlOGLG00000034997, EPlOGLG00000035001, EPlOGLG00000035009, EPlOGLG00000035031, EPlOGLG00000035052, EPlOGLG00000035058, EPlOGLG00000035070, EPlOGLG00000035087, EPlOGLG00000035121, EPlOGLG00000035137, EPlOGLG00000035143, EPlOGLG00000035153,
EPlOGLG00000035156, EPlOGLG00000035157, EPlOGLG00000035204, EPlOGLG00000035216, EPlOGLG00000035223, EPlOGLG00000035233, EPlOGLG00000035256, EPlOGLG00000035333, EPlOGLG00000035346, EPlOGLG00000035452, EPlOGLG00000035470, EPlOGLG00000035507, EPlOGLG00000035508, EPlOGLG00000035537, EPlOGLG00000035582, EPlOGLG00000035621, EPlOGLG00000035630, EPlOGLG00000035631, EPlOGLG00000035644, EPlOGLG00000035663, EPlOGLG00000035672, EPlOGLG00000035673, EPlOGLG00000035680, EPlOGLG00000035727, EPlOGLG00000035728,
EPlOGLG00000035784, EPlOGLG00000035788, EPlOGLG00000035809, EPlOGLG00000035836, EPlOGLG00000035864, EPlOGLG00000035941, EPlOGLG00000035948, EPlOGLG00000035949, EPlOGLG00000035963, EPlOGLG00000035964, EPlOGLG00000035966, EPlOGLG00000035984, EPlOGLG00000035985, EPlOGLG00000036029, EPlOGLG00000036038, EPlOGLG00000036073, EPlOGLG00000036075, EPlOGLG00000036079, EPlOGLG00000036105, EPlOGLG00000036140, EPlOGLG00000036141, EPlOGLG00000036148, EPlOGLG00000036151, EPlOGLG00000036155, EPlOGLG00000036158,
EPlOGLG00000036166, EPlOGLG00000036171, EPlOGLG00000036190, EPlOGLG00000036209, EPlOGLG00000036220, EPlOGLG00000036247, EPlOGLG00000036249, EPlOGLG00000036276, EPlOGLG00000036293, EPlOGLG00000036352, EPlOGLG00000036363, EPlOGLG00000036371, EPlOGLG00000036420, EPlOGLG00000036425, EPlOGLG00000036429, EPlOGLG00000036444, EPlOGLG00000036466, EPlOGLG00000036469, EPlOGLG00000036484, EPlOGLG00000036575, EPlOGLG00000036588, EPlOGLG00000036594, EPlOGLG00000036605, EPlOGLG00000036636, EPlOGLG00000036664,
EPlOGLG00000036752, EPlOGLG00000036794, EPlOGLG00000036870, EPlOGLG00000036872, EPlOGLG00000036907, EPlOGLG00000036908, EPlOGLG00000036913, EPlOGLG00000036919, EPlOGLG00000036929, EPlOGLG00000036939, EPlOGLG00000036951, EPlOGLG00000036958, EPlOGLG00000036969, EPlOGLG00000036975, EPlOGLG00000036976, EPlOGLG00000036979, EPlOGLG00000037067, EPlOGLG00000037097, EPlOGLG00000037103, EPlOGLG00000037123, EPlOGLG00000037163, EPlOGLG00000037167, EPlOGLG00000037168, EPlOGLG00000037171, EPlOGLG00000037198,
EPlOGLG00000037226, EPlOGLG00000037239, EPlOGLG00000037241, EPlOGLG00000037260, EPlOGLG00000037284, EPlOGLG00000037288, EPlOGLG00000037318, EPlOGLG00000037379, EPlOGLG00000037393, EPlOGLG00000037440, EPlOGLG00000037441, EPlOGLG00000037467, EPlOGLG00000037471, EPlOGLG00000037475, EPlOGLG00000037503, EPlOGLG00000037526, EPlOGLG00000037530, EPlOGLG00000037532, EPlOGLG00000037537, EPlOGLG00000037538, EPlOGLG00000037544, EPlOGLG00000037583, EPlOGLG00000037605, EPlOGLG00000037622, EPlOGLG00000037630,
EPlOGLG00000037640, EPlOGLG00000037650, EPlOGLG00000037653, EPlOGLG00000037687, EPlOGLG00000037729, EPlOGLG00000037740, EPlOGLG00000037746, EPlOGLG00000037754, EPlOGLG00000037776, EPlOGLG00000037782, EPlOGLG00000037788, EPlOGLG00000037793, EPlOGLG00000037832, EPlOGLG00000037833, EPlOGLG00000037857, EPlOGLG00000037858, EPlOGLG00000037934, EPlOGLG00000037974, EPlOGLG00000037991, EPlOGLG00000037998, EPlOGLG00000038034, EPlOGLG00000038082, EPlOGLG00000038117, EPlOGLG00000038150, EPlOGLG00000038152,
EPlOGLG00000038161, EPlOGLG00000038162, EPlOGLG00000038164, EPlOGLG00000038168, EPlOGLG00000038171, EPlOGLG00000038175, EPlOGLG00000038176, EPlOGLG00000038179, EPlOGLG00000038184, EPlOGLG00000038196, EPlOGLG00000038208, EPlOGLG00000038220, EPlOGLG00000038246, EPlOGLG00000038259, EPlOGLG00000038263, EPlOGLG00000038310, EPlOGLG00000038373, EPlOGLG00000038425, EPlOGLG00000038432, EPlOGLG00000038454, EPlOGLG00000038520, EPlOGLG00000038651, EPlOGLG00000038658, EPlOGLG00000038704, EPlOGLG00000038712,
EPlOGLG00000038713, EPlOGLG00000038720, EPlOGLG00000038755, EPlOGLG00000038795, EPlOGLG00000038803, EPlOGLG00000038805, EPlOGLG00000038809, EPlOGLG00000038814, EPlOGLG00000038817, EPlOGLG00000038818, EPlOGLG00000038820, EPlOGLG00000038827, EPlOGLG00000038885, EPlOGLG00000038894, EPlOGLG00000038896, EPlOGLG00000038902, EPlOGLG00000038906, EPlOGLG00000038930, EPlOGLG00000038967, EPlOGLG00000038980, EPlOGLG00000039001, EPlOGLG00000039066, EPlOGLG00000039091, EPlOGLG00000039101, EPlOGLG00000039171,
EPlOGLG00000039206, EPlOGLG00000039236, EPlOGLG00000039249, EPlOGLG00000039265, EPlOGLG00000039290, EPlOGLG00000039293, EPlOGLG00000039303, EPlOGLG00000039320, EPlOGLG00000039343, EPlOGLG00000039376, EPlOGLG00000039379, EPlOGLG00000039382, EPlOGLG00000039417, EPlOGLG00000039418, EPlOGLG00000039461, EPlOGLG00000039553, EPlOGLG00000039565, EPlOGLG00000039577, EPlOGLG00000039588, EPlOGLG00000039609, EPlOGLG00000039630, EPlOGLG00000039654, EPlOGLG00000039684, EPlOGLG00000039693, EPlOGLG00000039709,
EPlOGLG00000039730, EPlOGLG00000039732, EPlOGLG00000039733, EPlOGLG00000039745, EPlOGLG00000039758, EPlOGLG00000039761, EPlOGLG00000039763, EPlOGLG00000039792, EPlOGLG00000039812, EPlOGLG00000039830, EPlOGLG00000039840, EPlOGLG00000039842, EPlOGLG00000039844, EPlOGLG00000039845, EPlOGLG00000039865, EPlOGLG00000039879, EPlOGLG00000039887, EPlOGLG00000039906, EPlOGLG00000039950, EPlOGLG00000039961, EPlOGLG00000040016, EPlOGLG00000040079, EPlOGLG00000040096, EPlOGLG00000040104, EPlOGLG00000040105,
EPlOGLG00000040118, EPlOGLG00000040125, EPlOGLG00000040166, EPlOGLG00000040183, EPlOGLG00000040187, EPlOGLG00000040192, EPlOGLG00000040231, EPlOGLG00000040247, EPlOGLG00000040276, EPlOGLG00000040304, EPlOGLG00000040345, EPlOGLG00000040351, EPlOGLG00000040356, EPlOGLG00000040373, EPlOGLG00000040446, EPlOGLG00000040455, EPlOGLG00000040524, EPlOGLG00000040525, EPlOGLG00000040556, EPlOGLG00000040578, EPlOGLG00000040586, EPlOGLG00000040588, EPlOGLG00000040589, EPlOGLG00000040614, EPlOGLG00000040625,
EPlOGLG00000040629, EPlOGLG00000040630, EPlOGLG00000040636, EPlOGLG00000040650, EPlOGLG00000040666, EPlOGLG00000040683, EPlOGLG00000040691, EPlOGLG00000040722, EPlOGLG00000040797, EPlOGLG00000040839, EPlOGLG00000040857, EPlOGLG00000040892, EPlOGLG00000040897, EPlOGLG00000040898, EPlOGLG00000040907, EPlOGLG00000040937, EPlOGLG00000040944, EPlOGLG00000040952, EPlOGLG00000040956, EPlOGLG00000040957, EPlOGLG00000040963, EPlOGLG00000040976, EPlOGLG00000040980, EPlOGLG00000040996, EPlOGLG00000040999

Regulon: ORGLA06G0219100 targets
